L-tryptophan biosynthesis in Tumebacillus algifaecis

Class: Amino-acid biosynthesis. Proteins placed by automatic annotation (unreviewed entries).

Sub-pathway: L-tryptophan from chorismate
Step 2 of 5: anthranilate phosphoribosyltransferase (EC 2.4.2.18). Genes: trpD (CIG75_10905, A0A223D229)
  N-(5-phospho-beta-D-ribosyl)anthranilate + diphosphate = 5-phospho-alpha-D-ribose 1-diphosphate + anthranilate [RHEA:11768]
Step 3 of 5: phosphoribosylanthranilate isomerase (EC 5.3.1.24). Genes: trpF (CIG75_10895, A0A223D1G6)
  N-(5-phospho-beta-D-ribosyl)anthranilate = 1-(2-carboxyphenylamino)-1-deoxy-D-ribulose 5-phosphate [RHEA:21540]
Step 4 of 5: indole-3-glycerol-phosphate synthase (EC 4.1.1.48). Genes: trpC (CIG75_10900, A0A223D1X2)
  1-(2-carboxyphenylamino)-1-deoxy-D-ribulose 5-phosphate + H(+) = (1S,2R)-1-C-(indol-3-yl)glycerol 3-phosphate + CO2 + H2O [RHEA:23476]
Step 5 of 5: tryptophan synthase (EC 4.2.1.20). Genes: trpA (CIG75_10885, A0A223D1K0), trpB (CIG75_10890, A0A223D715)
  (1S,2R)-1-C-(indol-3-yl)glycerol 3-phosphate + L-serine = D-glyceraldehyde 3-phosphate + L-tryptophan + H2O [RHEA:10532]
